Glyoxylate and dicarboxylate metabolism in Paenibacillus ginsengihumi DSM 21568
Subsystem of EMBL GEMs Paenibacillus ginsengihumi DSM 21568, a genome-scale metabolic model of Paenibacillus ginsengihumi DSM 21568. It holds 3 reactions and 3 genes.
The model file names no subsystems; reactions are grouped by the subsystem or pathway that their identifiers have in BiGG, VMH, KEGG or MetaCyc, so a group may be only a fragment of its pathway.

1. Glycolate oxidase (GLYCTO1), EC 1.1.3.15
   Glycolate + O2 => Glyoxylate + Hydrogen peroxide  (cytosol)
   Genes: WP_019534698.1

2. Glyoxylate oxidase (GLXO1)
   Glyoxylate + H2O + Nicotinamide adenine dinucleotide => 2 H+ + Nicotinamide adenine dinucleotide - reduced + Oxalate  (cytosol)
   Genes: WP_019535448.1

3. Glycine oxidase (GLYO1), EC 1.4.3.19, 1.4.3.3
   Glycine + H2O + O2 => Glyoxylate + Hydrogen peroxide + Ammonium  (cytosol)
   Genes: WP_019535398.1